EMBL GEMs Chroococcidiopsis thermalis PCC 7203, a genome-scale metabolic model of Chroococcidiopsis thermalis PCC 7203: subsystems with one or two reactions
The model file names no subsystems; reactions are grouped by the subsystem or pathway that their identifiers have in BiGG, VMH, KEGG or MetaCyc, so a group may be only a fragment of its pathway.

Lipids
- Acetyl-CoA + Decanoyl CoA <=> 3-Oxododecanoyl-CoA + CoA in the cytosol. Acetyl CoA C acyltransferase  decanoyl CoA (EC 2.3.1.16), encoded by WP_015154927.1.
- NAD+ + Decanoyl CoA <=> Trans-Dec-2-enoyl-CoA + H+ + NADH in the cytosol. Acyl CoA dehydrogenase  decanoyl CoA (EC 1.1.1, 1.3.99.3), no gene assigned.

Fatty Acid Degradation
- H+ + Trans-Hex-2-enoyl-CoA + NADH => Hexanoyl-CoA (n-C6:0CoA) + NAD+ in the cytosol. Acyl-CoA dehydrogenase (hexanoyl-CoA) (EC 1.3.1.44), encoded by WP_084739216.1.
- ATP + CoA + Tetradecanoate (n-C14:0) => AMP + Diphosphate + Tetradecanoyl-CoA (n-C14:0CoA) in the cytosol. Fatty acid  CoA ligase  tetradecanoate, encoded by WP_015152808.1.

Pyruvate Met
- Acetyl phosphate + H2O => Acetate + H+ + Phosphate in the cytosol. Acylphosphatase (2) (EC 3.6.1.7), encoded by WP_015156618.1.

Thiamine metabolism
- 5-amino-1-(5-phospho-D-ribosyl)imidazole + 2 H+ => 4-Amino-5-hydroxymethyl-2-methylpyrimidine + Glycolaldehyde + Phosphate in the cytosol. 4 amino 5 hydroxymethyl 2 methylpyrimidine synthetase, encoded by WP_015154628.1.

IMP Biosynthesis
- 5-amino-1-(5-phospho-D-ribosyl)imidazole + CO2 <=> 5-amino-1-(5-phospho-D-ribosyl)imidazole-4-carboxylate + H+ in the cytosol. Phosphoribosylaminoimidazole carboxylase (EC 4.1.1.21), encoded by WP_015153550.1 and WP_015157406.1.

Tryptophan metabolism
- H2O + NAD+ + Indole 3 acetaldehyde => 2 H+ + NADH + Indole 3 acetate in the cytosol. Aldehyde dehydrogenase (indole-3-acetaldehyde, NAD) (EC 1.2.1.3), encoded by WP_015157396.1.
- 2-Oxoglutarate + L-Tryptophan <=> L-Glutamate + Indolepyruvate in the cytosol. Tryptophan transaminase (EC 2.6.1.27), encoded by WP_015154933.1 or WP_015156097.1.

Ubiquinone Biosynthesis
- 2-Demethylmenaquinone 8 + S-Adenosyl-L-methionine + H+ => S-Adenosyl-L-homocysteine + Menaquinol 8 in the cytosol. S-adenosylmethione:2-demthylmenaquinone methyltransferase (menaquinone 8), encoded by WP_015155940.1.

Glycine, serine and threonine metabolism
- Betaine aldehyde + H2O + NAD+ => Glycine betaine + 2 H+ + NADH in the cytosol. Betaine-aldehyde dehydrogenase (EC 1.2.1.8), no gene assigned.
- Glycine + H+ + Lipoylprotein => CO2 + S Aminomethyldihydrolipoylprotein in the cytosol. Glycine-cleavage complex (EC 1.4.4.2), no gene assigned.

Coenzymes and prosthetic groups
- Dethiobiotin + 2 Sulfur => Biotin + H+ + Hydrogen sulfide in the cytosol. Biotin synthase (EC 2.8.1.6), encoded by WP_041463063.1.

Other Amino Acid Metabolism
- Choline + NAD+ => Betaine aldehyde + H+ + NADH in the cytosol. Choline dehydrogenase (EC 1.1.1.1), encoded by WP_015155866.1.
- L-Alanine + Reduced glutathione => Cys-Gly + 5 L Glutamyl L alanine in the cytosol. G glutamyltransferase (EC 2.3.2.2), encoded by WP_015154906.1 and WP_015157101.1.

Nucleotide Metabolism
- CMP + H+ + H2O => Ammonium + UMP in the cytosol. CMP deaminase (EC 3.5.4.12), encoded by WP_015153713.1.
- ATP + Ammonium + UTP => ADP + CTP + 2 H+ + Phosphate in the cytosol. CTP synthase  NH3 (EC 6.3.4.2), encoded by WP_015156635.1.

Putative Transporters
- Cyanate [extracellular space] + H+ [extracellular space] => Cyanate [cytosol] + H+ [cytosol]. Cyanate transport via proton symport, no gene assigned.
- D-Glucarate [extracellular space] + H+ [extracellular space] <=> D-Glucarate [cytosol] + H+ [cytosol]. D-glucarate transport via proton symport, reversible, no gene assigned.

cyanophycin metabolism
- 2 H2O + Cyanophycin (multi-Larginyl-poli [L--aspartic acid]) polimer (n+2) => L-Arginine + L-Aspartate + Cyanophycin (multi-Larginyl-poli [L--aspartic acid]) polimer (n) in the cytosol. Cyanophycinase, encoded by WP_015155362.1.
- L-Arginine + L-Aspartate + 2 ATP + Cyanophycin (multi-Larginyl-poli [L--aspartic acid]) polimer (n) => 2 ADP + 2 H+ + 2 Phosphate + Cyanophycin (multi-Larginyl-poli [L--aspartic acid]) polimer (n+2) in the cytosol. Cyanophycin sinthetase, encoded by WP_015155363.1.

Secondary transporters
- 2-Dehydro-3-deoxy-D-gluconate [extracellular space] + H+ [extracellular space] <=> 2-Dehydro-3-deoxy-D-gluconate [cytosol] + H+ [cytosol]. 2-dehydro-3-deoxy-D-gluconate transport via proton symport, reversible, no gene assigned.
- H+ [extracellular space] + D-Sorbitol [extracellular space] => H+ [cytosol] + D-Sorbitol [cytosol]. D sorbitol transport in via proton symport, no gene assigned.

Folate biosynthesis
- Dihydroneopterin => Glycolaldehyde + 2 Amino 4 hydroxy 6 hydroxymethyl 7 8 dihydropteridine in the cytosol. Dihydroneopterin aldolase, encoded by WP_015152678.1.
- Chorismate + Ammonium => 4-amino-4-deoxychorismate + H2O in the cytosol. PABB (EC 2.6.1.85), no gene assigned.

UTP/CTP de novo Synthesis
- (S)-Dihydroorotate + Menaquinone 6 <=> Orotate + Menaquinol 6 in the cytosol. DHORD3 (EC 1.3.3.1), no gene assigned.

Polyprenyl Metabolism
- Farnesyl diphosphate + 7 Isopentenyl diphosphate => 7 Diphosphate + All trans Decaprenyl diphosphate in the cytosol. Decaprenyl synthase (EC 2.5.1.91), encoded by WP_015157365.1.
- Isopentenyl diphosphate + All trans Decaprenyl diphosphate => Diphosphate + Undecaprenyl diphosphate in the cytosol. Undecaprenyl-diphosphate synthase, encoded by WP_015157365.1.

Phosphate and sulfur
- Methanesulfonate + O2 + Flavin mononucleotide reduced => Formaldehyde + FMN + H+ + H2O + Sulfite in the cytosol. FmnRD dependent monooxygenase  methanesulfonate, no gene assigned.

Galactose metabolism
- Alpha-D-Galactose 1-phosphate + H+ + UTP <=> Diphosphate + UDPgalactose in the cytosol. Galactose 1 phosphate uridylyltransferase (EC 2.7.7.64), no gene assigned.

One carbon pool by folate
- 5,6,7,8-Tetrahydrofolate + S Aminomethyldihydrolipoylprotein => 5,10-Methylenetetrahydrofolate + Ammonium + Dihydrolipolprotein in the cytosol. Glycine cleavage complex (EC 2.1.2.10), encoded by WP_015156403.1.

Glutathione metabolism
- Reduced glutathione + H2O => Cys-Gly + L-Glutamate in the cytosol. Glutathione hydralase (periplasmic) (EC 3.4.19, 3.4.19.13), encoded by WP_015157291.1.
- ATP + 2 H2O + 5-Oxoproline => ADP + L-Glutamate + H+ + Phosphate in the cytosol. 5-Oxoproline amidohydrolase (ATP-hydrolysing) (ir) (EC 3.5.2.9), encoded by WP_015156933.1.

Hydrogen production
- H2 + NADP+ => H+ + NADPH in the cytosol. Bidirectional [NiFe] Hydrogenase (EC 1.12.1.5), encoded by WP_015153233.1 and WP_015153234.1 and WP_015153235.1 and WP_015153896.1 and WP_015153897.1.

Butanoate metabolism
- CO2 + H2O <=> H+ + Bicarbonate in the cytosol. HCO3 equilibration reaction (EC 4.2.1.1), encoded by WP_015154823.1 or WP_015156140.1 or WP_015157005.1 (can also be spontaneous).

Laminarine Metabolism
- 14 H2O + Laminarin (n=30 repeat units, beta -1,3 glc) => 15 Laminaribiose in the extracellular space. Laminarinase (extracellular), encoded by WP_015157017.1.

Starch and sucrose metabolism
- H2O + Maltose => 2 D-Glucose in the cytosol. Alpha glucosidase (EC 3.2.1.20), encoded by WP_015152589.1.

TCA cycle
- L-Malate + Menaquinone 6 => Oxaloacetate + Menaquinol 6 in the cytosol. MDH4 (EC 1.1.99.16), encoded by WP_041462682.1.
- NAD+ + Dihydrolipoamide => H+ + NADH + Lipoamide in the cytosol. Pyruvate dehydrogenase (dihydrolipoamide dehydrogenase) reversible (EC 1.8.1.4), encoded by WP_015154896.1 or WP_015155328.1.

Inositol phosphate metabolism
- D-Glucose 6-phosphate => 1D-myo-Inositol 1-phosphate in the cytosol. Myo Inositol 1 phosphate synthase (EC 5.5.1.4), encoded by WP_015152208.1 or WP_015153957.1.

1 2 Propanediol Catabolism
- CoA + NAD+ + Propanal <=> H+ + NADH + Propanoyl-CoA in the cytosol. Methylmalonate-semialdehyde dehydrogenase (propanol) (EC 1.2.1.87), encoded by WP_015157411.1.

Inositol Metabolism
- CoA + Malonate semialdehyde + NAD+ => Acetyl-CoA + CO2 + NADH in the cytosol. Methylmalonate-semialdehyde dehydrogenase (malonic semialdehyde) (EC 1.2.1.27), encoded by WP_015157411.1.

Mannitol Metabolism
- NAD+ + D-Mannitol => D-Fructose + H+ + NADH in the cytosol. Mannitol dehydrogenase (fructose) (EC 1.1.1.67), encoded by WP_041463231.1.
- NAD+ + D-Mannitol <=> H+ + D-Mannose + NADH in the cytosol. Mannitol dehydrogenase (EC 1.1.1.255), encoded by WP_041463231.1.

Nicotinate and nicotinamide metabolism
- H+ + Nicotinate + 5-Phospho-alpha-D-ribose 1-diphosphate => Nicotinate D-ribonucleotide + Diphosphate in the cytosol. NAPRTase (EC 2.4.2.11), encoded by WP_015152155.1.

Purine metabolism
- ATP + IDP => ADP + ITP in the cytosol. Nucleoside diphosphate kinase  ATPIDP (EC 2.7.4.6), encoded by WP_039716236.1.

Biomass and maintenance functions
- ATP + H2O => ADP + H+ + Phosphate in the cytosol. Nucleoside-triphosphatase (ATP) (EC 3.6.4.9), encoded by WP_015153293.1 or WP_015153362.1 or WP_015153792.1.
- ATP + H2O => ADP + H+ + Phosphate in the cytosol. ATP maintenance requirement (EC 3.6.1.15, 3.6.1.3, 3.6.1.5), spontaneous (no gene).

Nitrite metabolism
- Nitrate + Reduced thioredoxin => H2O + Nitrite + Oxidized thioredoxin in the cytosol. NTRARz, encoded by WP_015153457.1.

Gluconeogenesis
- H+ + Pyruvate + Lipoamide => CO2 + S-Acetyldihydrolipoamide in the cytosol. Pyruvate dehydrogenase (lipoamide) (EC 1.2.4.1), encoded by WP_015153537.1.
- CoA + S-Acetyldihydrolipoamide <=> Acetyl-CoA + Dihydrolipoamide in the cytosol. Pyruvate dehydrogenase (dihydrolipoamide) reversible (EC 2.3.1.12), encoded by WP_015154036.1.

Phenylalanine metabolism
- H+ + L-Phenylalanine => CO2 + Phenethylamine in the cytosol. L-Phenylalanine carboxy-lyase (EC 4.1.1.53), no gene assigned.
- H2O + O2 + Phenethylamine => Hydrogen peroxide + Ammonium + Phenylacetaldehyde in the cytosol. Phenethylamine oxidase (EC 1.4.3.6), encoded by WP_015155560.1.

Respiration
- ATP + Diphosphate => ADP + Inorganic triphosphate in the cytosol. Polyphosphate kinase, encoded by WP_015154395.1 or WP_015154757.1.
- ATP + Phosphate => ADP + Diphosphate in the cytosol. Polyphosphate kinase, encoded by WP_015154395.1.

Redox Metabolism
- Hydrogen peroxide + Methanol => Formaldehyde + 2 H2O in the cytosol. Peroxidase (multiple substrates) (EC 1.11.1.7), encoded by WP_015156185.1.

Calvin cycle/Pentose phosphate pathway
- ATP + D-Ribulose 5-phosphate => ADP + H+ + D-Ribulose 1,5-bisphosphate in the cytosol. Phosphoribulokinase (EC 2.7.1.19), encoded by WP_015153059.1.

Vitamin B6 metabolism
- O2 + Pyridoxine => Hydrogen peroxide + Pyridoxal in the cytosol. Pyridoxine oxidase (EC 1.4.3.5), encoded by WP_015153685.1 or WP_015156423.1 or WP_015156885.1.

Pyridoxine Metabolism
- 2 Hydrogen peroxide + Pyridoxamine => 2 H2O + Ammonium + 0.5 O2 + Pyridoxal in the cytosol. Pyridoxal oxidase (EC 1.4.3.5), encoded by WP_015156885.1.

Carbon fixation
- O2 + D-Ribulose 1,5-bisphosphate => 2-Phosphoglycolate + 3-Phospho-D-glycerate + 2 H+ in the cytosol. Ribulose-bisphosphate carboxylase (EC 4.1.1.39), encoded by WP_015157218.1 and WP_015157220.1.

Pentose and glucuronate interconversions
- H+ [extracellular space] + Ribitol [extracellular space] => H+ [cytosol] + Ribitol [cytosol]. Ribitol transport in via proton symporter, no gene assigned.
- NAD+ + Ribitol <=> H+ + NADH + D-Ribulose in the cytosol. Ribitol dehydrogenase (EC 1.1.1.56), encoded by WP_015154214.1.

Nucleotides
- ATP + H+ + Sulfate => Adenosine 5'-phosphosulfate + Diphosphate in the cytosol. Sulfate adenylyltransferase (EC 2.7.7.4), encoded by WP_015152118.1.

Glycogen and sucrose metabolism
- D-Fructose 6-phosphate + UDPglucose => H+ + Sucrose 6-phosphate + UDP in the cytosol. Sucrose phosphate synthase (EC 2.4.1.14), encoded by WP_015157228.1.
- H2O + Sucrose 6-phosphate => Phosphate + Sucrose in the cytosol. Sucrose-phosphate phosphatase (EC 3.1.3.24), encoded by WP_015152777.1.

Sulfur Cysteine and methionine metabolism
- 8 H+ + Sulfite + 6 Reduced ferredoxin => 3 H2O + Hydrogen sulfide + 6 Oxidized ferredoxin in the cytosol. Ferredoxin-sulfite reductase (EC 1.8.7.1), encoded by WP_015156325.1.

Cofactor and Prosthetic Group Metabolism
- Hydrogen peroxide + Reduced thioredoxin => 2 H2O + Oxidized thioredoxin in the cytosol. Hydrogen peroxide reductase (thioredoxin) (EC 1.11.1.16), encoded by (WP_015152594.1 and WP_015152882.1) or (WP_015152882.1 and WP_015157209.1).

Aminosugar metabolism
- H2O + UDP-N-acetyl-D-glucosamine => N-Acetyl-D-mannosamine + H+ + UDP in the cytosol. UDP-N-acetyl-D-glucosamine 2-epimerase (Hydrolysis) (EC 5.1.3.7), encoded by WP_015155197.1.

UREA CYCLE
- 2 H+ + H2O + Urea => CO2 + 2 Ammonium in the cytosol. Urease (EC 3.5.1.5), encoded by WP_015152631.1 and WP_015156627.1 and WP_015156628.1 and WP_015156897.1 and WP_015156898.1 and WP_015157399.1 and WP_041463574.1.

Transport, ABC system
- ATP [cytosol] + H2O [cytosol] + Urea [periplasm] => ADP [cytosol] + H+ [cytosol] + Phosphate [cytosol] + Urea [cytosol]. Urea transport via ABC system (periplasm), encoded by WP_015152752.1 and WP_015155518.1 and WP_015155520.1 and WP_015155521.1 and WP_041463239.1.

Nucleotides and nucleic acids
- 2 H2O + O2 + Urate => Allantoin + CO2 + Hydrogen peroxide in the cytosol. Uricase (EC 1.7.3.3), encoded by WP_015153014.1 or WP_015153015.1.

Xylan Metabolism
- H2O + Xylan (12 backbone units, 3 glcur side chain) => Xylan (4 backbone units, 1 glcur side chain) + Xylan (8 backbone units, 2 glcur side chain) in the extracellular space. Xylanase (endo-acting) (extracellular), encoded by WP_015154187.1.
- H2O + Xylan (8 backbone units, 2 glcur side chain) => 2 Xylan (4 backbone units, 1 glcur side chain) in the extracellular space. Xylanase (endo-acting) (extracellular), encoded by WP_015154187.1.